AGORA2 Acidobacterium ailaaui PMMR2: Transport, periplasmatic
Organism: Acidobacterium ailaaui PMMR2
190 reactions.

reaction | equation | compartment | EC | gene rule | PMID
meso-2,6-Diaminoheptanedioate diffusion extracellular to periplasm | meso-2,6-Diaminoheptanedioate [extracellular space] <-> meso-2,6-Diaminoheptanedioate [periplasm] | several | - | - | -
M-diaminopimelic acid ABC transport, periplasmatic | meso-2,6-Diaminoheptanedioate [periplasm] + ATP [cytosol] + H2O [cytosol] -> meso-2,6-Diaminoheptanedioate [cytosol] + ADP [cytosol] + H+ [cytosol] + phosphate [cytosol] | several | - | - | -
2-Hydroxyphenylacetate diffusion extracellular to periplasm | 2-Hydroxyphenylacetate [extracellular space] <-> 2-Hydroxyphenylacetate [periplasm] | several | - | - | -
2-Hydroxyphenylacetate transport in via proton symport reversible, periplasmatic | 2-Hydroxyphenylacetate [periplasm] + H+ [periplasm] <-> 2-Hydroxyphenylacetate [cytosol] + H+ [cytosol] | several | - | - | -
4-hydroxybenzoate diffusion extracellular to periplasm | 4-hydroxybenzoate [extracellular space] <-> 4-hydroxybenzoate [periplasm] | several | - | - | -
4-Hydroxybenzoate transport via proton symport, periplasmatic | 4-hydroxybenzoate [periplasm] + H+ [periplasm] <-> 4-hydroxybenzoate [cytosol] + H+ [cytosol] | several | - | - | -
(4-hydroxyphenyl)acetaldehyde diffusion extracellular to periplasm | (4-hydroxyphenyl)acetaldehyde [extracellular space] <-> (4-hydroxyphenyl)acetaldehyde [periplasm] | several | - | - | -
(4-hydroxyphenyl)acetaldehyde transport in via proton symport reversible, periplasmatic | (4-hydroxyphenyl)acetaldehyde [periplasm] + H+ [periplasm] <-> (4-hydroxyphenyl)acetaldehyde [cytosol] + H+ [cytosol] | several | - | - | -
L-alanyl-L-aspartate diffusion extracellular to periplasm | L-alanyl-L-aspartate [extracellular space] <-> L-alanyl-L-aspartate [periplasm] | several | - | - | -
L-alanyl-L-aspartate transport via ABC system, periplasmatic | L-alanyl-L-aspartate [periplasm] + ATP [cytosol] + H2O [cytosol] -> ADP [cytosol] + L-alanyl-L-aspartate [cytosol] + H+ [cytosol] + phosphate [cytosol] | several | - | - | -
L-alanyl-L-glutamine diffusion extracellular to periplasm | L-alanyl-L-glutamine [extracellular space] <-> L-alanyl-L-glutamine [periplasm] | several | - | - | -
L-alanyl-L-glutamine transport via ABC system, periplasmatic | L-alanyl-L-glutamine [periplasm] + ATP [cytosol] + H2O [cytosol] -> ADP [cytosol] + L-alanyl-L-glutamine [cytosol] + H+ [cytosol] + phosphate [cytosol] | several | - | - | -
L-alanyl-L-glutamate diffusion extracellular to periplasm | L-alanyl-L-glutamate [extracellular space] <-> L-alanyl-L-glutamate [periplasm] | several | - | - | -
L-alanyl-L-glutamate transport via ABC system, periplasmatic | L-alanyl-L-glutamate [periplasm] + ATP [cytosol] + H2O [cytosol] -> ADP [cytosol] + L-alanyl-L-glutamate [cytosol] + H+ [cytosol] + phosphate [cytosol] | several | - | - | -
L-alanylglycine diffusion extracellular to periplasm | L-alanylglycine [extracellular space] <-> L-alanylglycine [periplasm] | several | - | - | -
L-alanylglycine transport via ABC system, periplasmatic | L-alanylglycine [periplasm] + ATP [cytosol] + H2O [cytosol] -> ADP [cytosol] + L-alanylglycine [cytosol] + H+ [cytosol] + phosphate [cytosol] | several | - | - | -
L-alanyl-L-histidine diffusion extracellular to periplasm | L-alanyl-L-histidine [extracellular space] <-> L-alanyl-L-histidine [periplasm] | several | - | - | -
L-alanyl-L-histidine transport via ABC system, periplasmatic | L-alanyl-L-histidine [periplasm] + ATP [cytosol] + H2O [cytosol] -> ADP [cytosol] + L-alanyl-L-histidine [cytosol] + H+ [cytosol] + phosphate [cytosol] | several | - | - | -
L-alanyl-L-leucine diffusion extracellular to periplasm | L-alanyl-L-leucine [extracellular space] <-> L-alanyl-L-leucine [periplasm] | several | - | - | -
L-alanyl-L-leucine transport via ABC system, periplasmatic | L-alanyl-L-leucine [periplasm] + ATP [cytosol] + H2O [cytosol] -> ADP [cytosol] + L-alanyl-L-leucine [cytosol] + H+ [cytosol] + phosphate [cytosol] | several | - | - | -
L-alanyl-L-threonine diffusion extracellular to periplasm | L-alanyl-L-threonine [extracellular space] <-> L-alanyl-L-threonine [periplasm] | several | - | - | -
L-alanyl-L-threonine transport via ABC system, periplasmatic | L-alanyl-L-threonine [periplasm] + ATP [cytosol] + H2O [cytosol] -> ADP [cytosol] + L-alanyl-L-threonine [cytosol] + H+ [cytosol] + phosphate [cytosol] | several | - | - | -
Arabinotriose diffusion extracellular to periplasm | Arabinotriose [extracellular space] <-> Arabinotriose [periplasm] | several | - | - | -
L-arabinose diffusion extracellular to periplasm | L-arabinose [extracellular space] <-> L-arabinose [periplasm] | several | - | - | -
L-arabinose transport via ABC system, periplasmatic | L-arabinose [periplasm] + ATP [cytosol] + H2O [cytosol] -> ADP [cytosol] + L-arabinose [cytosol] + H+ [cytosol] + phosphate [cytosol] | several | 3.6.3.17 | - | -
L-arabinose transport via proton symport, periplasmatic | L-arabinose [periplasm] + H+ [periplasm] <-> L-arabinose [cytosol] + H+ [cytosol] | several | - | - | -
arsenite diffusion extracellular to periplasm | arsenite [extracellular space] <-> arsenite [periplasm] | several | - | - | -
arsenite transport via diffusion, periplasmatic | arsenite [periplasm] <-> arsenite [cytosol] | several | - | - | -
arsenate diffusion extracellular to periplasm | arsenate [extracellular space] <-> arsenate [periplasm] | several | - | - | -
Arsenate transport via permease, periplasmatic | arsenate [periplasm] <-> arsenate [cytosol] | several | - | - | -
Biotin diffusion extracellular to periplasm | Biotin [extracellular space] <-> Biotin [periplasm] | several | - | - | -
Biotin transport via ABC system, periplasmatic | ATP [cytosol] + Biotin [periplasm] + H2O [cytosol] -> ADP [cytosol] + Biotin [cytosol] + H+ [cytosol] + phosphate [cytosol] | several | - | - | -
calcium(2+) diffusion extracellular to periplasm | calcium(2+) [extracellular space] <-> calcium(2+) [periplasm] | several | 3.6.3.8 | - | -
Calcium transport via proton antiport, irreversible, periplasmatic | calcium(2+) [periplasm] + H+ [cytosol] -> calcium(2+) [cytosol] + H+ [periplasm] | several | - | - | -
cadmium transport out via ABC system, periplasmatic | ATP [cytosol] + Cadmium [cytosol] + H2O [cytosol] -> ADP [cytosol] + Cadmium [periplasm] + H+ [cytosol] + phosphate [cytosol] | several | - | - | -
cadmium transport out via antiport, reversible, periplasmatic | Cadmium [cytosol] + H+ [periplasm] + potassium [periplasm] <-> Cadmium [periplasm] + H+ [cytosol] + potassium [cytosol] | several | - | - | -
Cadmium diffusion extracellular to periplasm | Cadmium [extracellular space] <-> Cadmium [periplasm] | several | - | - | -
potassium transport via uniport reversible (facilitated diffusion), periplasmatic | potassium [periplasm] <-> potassium [cytosol] | several | - | - | -
ZN2t4, periplasmatic | H+ [periplasm] + potassium [periplasm] + Zinc [cytosol] <-> H+ [cytosol] + potassium [cytosol] + Zinc [periplasm] | several | - | - | -
Zinc diffusion extracellular to periplasm | Zinc [extracellular space] <-> Zinc [periplasm] | several | - | - | -
L-cysteinylglycine diffusion extracellular to periplasm | L-cysteinylglycine [extracellular space] <-> L-cysteinylglycine [periplasm] | several | - | - | -
L-cysteinylglycine transport via ABC system, periplasmatic | ATP [cytosol] + L-cysteinylglycine [periplasm] + H2O [cytosol] -> ADP [cytosol] + L-cysteinylglycine [cytosol] + H+ [cytosol] + phosphate [cytosol] | several | - | - | -
Choline sulfate diffusion extracellular to periplasm | Choline sulfate [extracellular space] <-> Choline sulfate [periplasm] | several | - | - | -
Choline ABC transport, periplasmatic | ATP [cytosol] + Choline sulfate [periplasm] + H2O [cytosol] -> ADP [cytosol] + Choline sulfate [cytosol] + H+ [cytosol] + phosphate [cytosol] | several | - | - | -
Choline diffusion extracellular to periplasm | Choline [extracellular space] <-> Choline [periplasm] | several | - | - | -
choline transport via ABC system, periplasmatic | ATP [cytosol] + Choline [periplasm] + H2O [cytosol] -> ADP [cytosol] + Choline [cytosol] + H+ [cytosol] + phosphate [cytosol] | several | - | - | -
Chloride diffusion extracellular to periplasm | Chloride [extracellular space] <-> Chloride [periplasm] | several | - | - | -
Major Facilitator(MFS) TCDB:2.A.1.14.6, periplasmatic | Chloride [periplasm] <-> Chloride [cytosol] | several | - | - | -
carbon dioxide diffusion extracellular to periplasm | CO2 [extracellular space] <-> CO2 [periplasm] | several | - | - | -
CO2 Transporter via Diffusion, periplasmatic | CO2 [periplasm] <-> CO2 [cytosol] | several | - | - | -
Co2+ diffusion extracellular to periplasm | Co2+ [extracellular space] <-> Co2+ [periplasm] | several | - | - | -
cobalt transport in/out via permease (no H+), periplasmatic | Co2+ [cytosol] <-> Co2+ [periplasm] | several | - | - | -
L-Carnitine diffusion extracellular to periplasm | L-Carnitine [extracellular space] <-> L-Carnitine [periplasm] | several | - | - | -
L-carnitine transport via ABC system, periplasmatic | ATP [cytosol] + L-Carnitine [periplasm] + H2O [cytosol] -> ADP [cytosol] + L-Carnitine [cytosol] + H+ [cytosol] + phosphate [cytosol] | several | - | - | -
Cu2+ diffusion extracellular to periplasm | Cu2+ [extracellular space] <-> Cu2+ [periplasm] | several | - | - | -
Copper transport via ABC system, periplasmatic | ATP [cytosol] + Cu2+ [periplasm] + H2O [cytosol] -> ADP [cytosol] + Cu2+ [cytosol] + H+ [cytosol] + phosphate [cytosol] | several | - | - | -
Copper export via ATPase, periplasmatic | ATP [cytosol] + Cu2+ [cytosol] + H2O [cytosol] -> ADP [cytosol] + Cu2+ [periplasm] + H+ [cytosol] + phosphate [cytosol] | several | - | - | -
Fe2+ diffusion extracellular to periplasm | Fe2+ [extracellular space] <-> Fe2+ [periplasm] | several | - | - | -
iron (II) transport via ABC system, periplasmatic | ATP [cytosol] + Fe2+ [periplasm] + H2O [cytosol] -> ADP [cytosol] + Fe2+ [cytosol] + H+ [cytosol] + phosphate [cytosol] | several | - | - | -
Fe3+ diffusion extracellular to periplasm | Fe3+ [extracellular space] <-> Fe3+ [periplasm] | several | - | - | -
iron (III) transport via ABC system, periplasmatic | ATP [cytosol] + Fe3+ [periplasm] + H2O [cytosol] -> ADP [cytosol] + Fe3+ [cytosol] + H+ [cytosol] + phosphate [cytosol] | several | 3.6.3.30 | - | -
Folate diffusion extracellular to periplasm | Folate [extracellular space] <-> Folate [periplasm] | several | - | - | -
FOLt, periplasmatic | Folate [periplasm] + H+ [periplasm] <-> Folate [cytosol] + H+ [cytosol] | several | - | - | -
D-Fructose diffusion extracellular to periplasm | D-Fructose [extracellular space] <-> D-Fructose [periplasm] | several | - | - | -
D-fructose transport in via proton symport reversible, periplasmatic | D-Fructose [periplasm] + H+ [periplasm] <-> D-Fructose [cytosol] + H+ [cytosol] | several | - | - | -
D-Galactonate diffusion extracellular to periplasm | D-Galactonate [extracellular space] <-> D-Galactonate [periplasm] | several | - | - | -
D-galactonate transport via proton symport, reversible, periplasmatic | D-Galactonate [periplasm] + H+ [periplasm] <-> D-Galactonate [cytosol] + H+ [cytosol] | several | - | - | -
galacturonate transport in via proton symport, periplasmatic | D-Galacturonate [cytosol] + H+ [cytosol] <-> D-Galacturonate [periplasm] + H+ [periplasm] | several | - | - | -
D-Galacturonate diffusion extracellular to periplasm | D-Galacturonate [extracellular space] <-> D-Galacturonate [periplasm] | several | - | - | -
D-Galactose diffusion extracellular to periplasm | D-Galactose [extracellular space] <-> D-Galactose [periplasm] | several | - | - | -
D-galactose transport via ABC system, periplasmatic | ATP [cytosol] + D-Galactose [periplasm] + H2O [cytosol] -> ADP [cytosol] + D-Galactose [cytosol] + H+ [cytosol] + phosphate [cytosol] | several | 3.6.3.17 | - | -
D-Galactose Transport via Proton Symport, periplasmatic | D-Galactose [periplasm] + 2 H+ [periplasm] <-> D-Galactose [cytosol] + 2 H+ [cytosol] | several | - | - | -
D-glucuronate diffusion extracellular to periplasm | D-glucuronate [extracellular space] <-> D-glucuronate [periplasm] | several | - | - | -
glucuronate transport in via proton symport, periplasmatic | D-glucuronate [periplasm] + H+ [periplasm] <-> D-glucuronate [cytosol] + H+ [cytosol] | several | - | - | -
D-glucose diffusion extracellular to periplasm | D-glucose [extracellular space] <-> D-glucose [periplasm] | several | - | - | -
D-glucose transport via ABC system, periplasmatic | ATP [cytosol] + D-glucose [periplasm] + H2O [cytosol] -> ADP [cytosol] + D-glucose [cytosol] + H+ [cytosol] + phosphate [cytosol] | several | 3.6.3.17 | - | -
L-glutamate diffusion extracellular to periplasm | L-glutamate [extracellular space] <-> L-glutamate [periplasm] | several | - | - | -
L-glutamate transport via proton symport, reversible, periplasmatic | L-glutamate [periplasm] + H+ [periplasm] <-> L-glutamate [cytosol] + H+ [cytosol] | several | - | - | -
Major Facilitator (Mfs) Tcdb:2.A.18.6.3, periplasmatic | L-glutamate [periplasm] + Sodium [periplasm] -> L-glutamate [cytosol] + Sodium [cytosol] | several | - | - | -
Glycyl-L-asparagine diffusion extracellular to periplasm | Glycyl-L-asparagine [extracellular space] <-> Glycyl-L-asparagine [periplasm] | several | - | - | -
Glycyl-L-asparagine transport via ABC system, periplasmatic | ATP [cytosol] + Glycyl-L-asparagine [periplasm] + H2O [cytosol] -> ADP [cytosol] + Glycyl-L-asparagine [cytosol] + H+ [cytosol] + phosphate [cytosol] | several | - | - | -
Glycyl-L-aspartate diffusion extracellular to periplasm | Glycyl-L-aspartate [extracellular space] <-> Glycyl-L-aspartate [periplasm] | several | - | - | -
Glycyl-L-aspartate transport via ABC system, periplasmatic | ATP [cytosol] + Glycyl-L-aspartate [periplasm] + H2O [cytosol] -> ADP [cytosol] + Glycyl-L-aspartate [cytosol] + H+ [cytosol] + phosphate [cytosol] | several | - | - | -
glycine betaine diffusion extracellular to periplasm | glycine betaine [extracellular space] <-> glycine betaine [periplasm] | several | - | - | -
Glycine betaine transport via ABC system, periplasmatic | ATP [cytosol] + glycine betaine [periplasm] + H2O [cytosol] -> ADP [cytosol] + glycine betaine [cytosol] + H+ [cytosol] + phosphate [cytosol] | several | - | - | -
Gly-Cys diffusion extracellular to periplasm | Gly-Cys [extracellular space] <-> Gly-Cys [periplasm] | several | - | - | -
Gly-Cys ABC transporter, periplasmatic | ATP [cytosol] + Gly-Cys [periplasm] + H2O [cytosol] -> ADP [cytosol] + Gly-Cys [cytosol] + H+ [cytosol] + phosphate [cytosol] | several | - | - | -
Glycerol diffusion extracellular to periplasm | Glycerol [extracellular space] <-> Glycerol [periplasm] | several | - | - | -
Glycerol Transport via Channel, periplasmatic | Glycerol [cytosol] <-> Glycerol [periplasm] | several | - | - | -
Glycyl-L-glutamine diffusion extracellular to periplasm | Glycyl-L-glutamine [extracellular space] <-> Glycyl-L-glutamine [periplasm] | several | - | - | -
Glycyl-L-glutamine transport via ABC system, periplasmatic | ATP [cytosol] + Glycyl-L-glutamine [periplasm] + H2O [cytosol] -> ADP [cytosol] + Glycyl-L-glutamine [cytosol] + H+ [cytosol] + phosphate [cytosol] | several | - | - | -
Glycyl-L-glutamate diffusion extracellular to periplasm | Glycyl-L-glutamate [extracellular space] <-> Glycyl-L-glutamate [periplasm] | several | - | - | -
Glycyl-L-glutamate transport via ABC system, periplasmatic | ATP [cytosol] + Glycyl-L-glutamate [periplasm] + H2O [cytosol] -> ADP [cytosol] + Glycyl-L-glutamate [cytosol] + H+ [cytosol] + phosphate [cytosol] | several | - | - | -
Glycylleucine diffusion extracellular to periplasm | Glycylleucine [extracellular space] <-> Glycylleucine [periplasm] | several | - | - | -
Transport of Glycylleucine by the Apical Pept1 Amino Acid Transporters, periplasmatic | Glycylleucine [periplasm] + H+ [periplasm] -> Glycylleucine [cytosol] + H+ [cytosol] | several | - | - | -
Glycyl-L-methionine diffusion extracellular to periplasm | Glycyl-L-methionine [extracellular space] <-> Glycyl-L-methionine [periplasm] | several | - | - | -
Glycyl-L-methionine transport via ABC system, periplasmatic | ATP [cytosol] + Glycyl-L-methionine [periplasm] + H2O [cytosol] -> ADP [cytosol] + Glycyl-L-methionine [cytosol] + H+ [cytosol] + phosphate [cytosol] | several | - | - | -
Glycylphenylalanine diffusion extracellular to periplasm | Glycylphenylalanine [extracellular space] <-> Glycylphenylalanine [periplasm] | several | - | - | -
Glycyl-L-phenylalanine transport via ABC system, periplasmatic | ATP [cytosol] + Glycylphenylalanine [periplasm] + H2O [cytosol] -> ADP [cytosol] + Glycylphenylalanine [cytosol] + H+ [cytosol] + phosphate [cytosol] | several | - | - | -
Glycylproline diffusion extracellular to periplasm | Glycylproline [extracellular space] <-> Glycylproline [periplasm] | several | - | - | -
Glycyl-L-proline transport via ABC system, periplasmatic | ATP [cytosol] + Glycylproline [periplasm] + H2O [cytosol] -> ADP [cytosol] + Glycylproline [cytosol] + H+ [cytosol] + phosphate [cytosol] | several | - | - | -
Glycyl-L-tyrosine diffusion extracellular to periplasm | Glycyl-L-tyrosine [extracellular space] <-> Glycyl-L-tyrosine [periplasm] | several | - | - | -
Glycyl-L-tyrosine transport via ABC system, periplasmatic | ATP [cytosol] + Glycyl-L-tyrosine [periplasm] + H2O [cytosol] -> ADP [cytosol] + Glycyl-L-tyrosine [cytosol] + H+ [cytosol] + phosphate [cytosol] | several | - | - | -
Water diffusion extracellular to periplasm | H2O [extracellular space] <-> H2O [periplasm] | several | - | - | -
H2O Transport via Diffusion, periplasmatic | H2O [periplasm] <-> H2O [cytosol] | several | - | - | -
Mercury (Hg+2) ABC transporter, periplasmatic | ATP [cytosol] + H2O [cytosol] + Hg2+ [cytosol] -> ADP [cytosol] + H+ [cytosol] + Hg2+ [periplasm] + phosphate [cytosol] | several | - | - | -
Hg2+ diffusion extracellular to periplasm | Hg2+ [extracellular space] <-> Hg2+ [periplasm] | several | - | - | -
L-histidine diffusion extracellular to periplasm | L-histidine [extracellular space] <-> L-histidine [periplasm] | several | - | - | -
L-histidine reversible transport via proton symport, periplasmatic | H+ [periplasm] + L-histidine [periplasm] <-> H+ [cytosol] + L-histidine [cytosol] | several | - | - | -
proton diffusion extracellular to periplasm | H+ [extracellular space] <-> H+ [periplasm] | several | - | - | -
potassium diffusion extracellular to periplasm | potassium [extracellular space] <-> potassium [periplasm] | several | - | - | -
Lactose diffusion extracellular to periplasm | Lactose [extracellular space] <-> Lactose [periplasm] | several | - | - | -
lactose transport via ABC system (import), periplasmatic | ATP [cytosol] + H2O [cytosol] + Lactose [periplasm] -> ADP [cytosol] + H+ [cytosol] + Lactose [cytosol] + phosphate [cytosol] | several | - | - | -
Maltohexaose diffusion extracellular to periplasm | Maltohexaose [extracellular space] <-> Maltohexaose [periplasm] | several | - | - | -
maltohexaose transport via ABC system, periplasmatic | ATP [cytosol] + H2O [cytosol] + Maltohexaose [periplasm] -> ADP [cytosol] + H+ [cytosol] + Maltohexaose [cytosol] + phosphate [cytosol] | several | - | - | -
maltotriose diffusion extracellular to periplasm | maltotriose [extracellular space] <-> maltotriose [periplasm] | several | - | - | -
Maltotriose transport via ABC system, periplasmatic | ATP [cytosol] + H2O [cytosol] + maltotriose [periplasm] -> ADP [cytosol] + H+ [cytosol] + maltotriose [cytosol] + phosphate [cytosol] | several | 3.6.3 | - | -
Maltose diffusion extracellular to periplasm | Maltose [extracellular space] <-> Maltose [periplasm] | several | - | - | -
maltose transport via ABC system, periplasmatic | ATP [cytosol] + H2O [cytosol] + Maltose [periplasm] -> ADP [cytosol] + H+ [cytosol] + Maltose [cytosol] + phosphate [cytosol] | several | 3.6.3.19 | - | -
mannotriose (beta-1,4) diffusion extracellular to periplasm | mannotriose (beta-1,4) [extracellular space] <-> mannotriose (beta-1,4) [periplasm] | several | - | - | -
mannotriose transport via ABC transporter, periplasmatic | ATP [cytosol] + H2O [cytosol] + mannotriose (beta-1,4) [periplasm] -> ADP [cytosol] + H+ [cytosol] + mannotriose (beta-1,4) [cytosol] + phosphate [cytosol] | several | - | - | -
D-Mannose diffusion extracellular to periplasm | D-Mannose [extracellular space] <-> D-Mannose [periplasm] | several | - | - | -
mannose transport via ABC transporter, periplasmatic | ATP [cytosol] + H2O [cytosol] + D-Mannose [periplasm] -> ADP [cytosol] + H+ [cytosol] + D-Mannose [cytosol] + phosphate [cytosol] | several | - | - | -
L-methionyl-L-alanine diffusion extracellular to periplasm | L-methionyl-L-alanine [extracellular space] <-> L-methionyl-L-alanine [periplasm] | several | - | - | -
L-methionyl-L-alanine transport via ABC system, periplasmatic | ATP [cytosol] + H2O [cytosol] + L-methionyl-L-alanine [periplasm] -> ADP [cytosol] + H+ [cytosol] + L-methionyl-L-alanine [cytosol] + phosphate [cytosol] | several | - | - | -
L-methionine diffusion extracellular to periplasm | L-methionine [extracellular space] <-> L-methionine [periplasm] | several | - | - | -
L-methionine reversible transport via proton symport, periplasmatic | H+ [periplasm] + L-methionine [periplasm] <-> H+ [cytosol] + L-methionine [cytosol] | several | - | - | -
magnesium diffusion extracellular to periplasm | magnesium [extracellular space] <-> magnesium [periplasm] | several | - | - | -
magnesium transport via ABC system, periplasmatic | ATP [cytosol] + H2O [cytosol] + magnesium [periplasm] -> ADP [cytosol] + H+ [cytosol] + magnesium [cytosol] + phosphate [cytosol] | several | - | - | -
magnesium transport in/out via permease (no H+), periplasmatic | magnesium [cytosol] <-> magnesium [periplasm] | several | - | - | -
Mn2+ diffusion extracellular to periplasm | Mn2+ [extracellular space] <-> Mn2+ [periplasm] | several | - | - | -
manganese transport in via proton symport, periplasmatic | H+ [periplasm] + Mn2+ [periplasm] -> H+ [cytosol] + Mn2+ [cytosol] | several | - | - | -
Menaquinone 7 diffusion extracellular to periplasm | Menaquinone 7 [extracellular space] <-> Menaquinone 7 [periplasm] | several | - | - | -
Menaquinone secretion (menaquinone 7), periplasmatic | Menaquinone 7 [periplasm] -> Menaquinone 7 [cytosol] | several | - | - | -
Nitrous oxide diffusion extracellular to periplasm | Nitrous oxide [extracellular space] <-> Nitrous oxide [periplasm] | several | - | - | -
Sodium diffusion extracellular to periplasm | Sodium [extracellular space] <-> Sodium [periplasm] | several | - | - | -
Sodium Proton Antiporter (H:Na Is 1:1), periplasmatic | H+ [periplasm] + Sodium [cytosol] <-> H+ [cytosol] + Sodium [periplasm] | several | - | - | -
Transport of Ammonium ion, periplasmatic | Ammonium [periplasm] <-> Ammonium [cytosol] | several | - | - | -
Ammonium diffusion extracellular to periplasm | Ammonium [extracellular space] <-> Ammonium [periplasm] | several | - | - | -
Nitrite diffusion extracellular to periplasm | Nitrite [extracellular space] <-> Nitrite [periplasm] | several | - | - | -
nitrite transport in via proton symport, reversible, periplasmatic | H+ [periplasm] + Nitrite [periplasm] <-> H+ [cytosol] + Nitrite [cytosol] | several | - | - | -
Nitrate diffusion extracellular to periplasm | Nitrate [extracellular space] <-> Nitrate [periplasm] | several | - | - | -
nitrate transport in via proton symport, periplasmatic | H+ [periplasm] + Nitrate [periplasm] -> H+ [cytosol] + Nitrate [cytosol] | several | - | - | -
Nitric oxide diffusion extracellular to periplasm | Nitric oxide [extracellular space] <-> Nitric oxide [periplasm] | several | - | - | -
O2 transport in via diffusion, periplasmatic | O2 [periplasm] -> O2 [cytosol] | several | - | - | -
O2 diffusion extracellular to periplasm | O2 [extracellular space] <-> O2 [periplasm] | several | - | - | -
octadecanoate (n-C18:0) diffusion extracellular to periplasm | octadecanoate (n-C18:0) [extracellular space] <-> octadecanoate (n-C18:0) [periplasm] | several | - | - | -
Octadecanoate transport via proton symport, periplasmatic | H+ [periplasm] + octadecanoate (n-C18:0) [periplasm] -> H+ [cytosol] + octadecanoate (n-C18:0) [cytosol] | several | - | - | -
Oxalate secretion by diffusion, periplasmatic | oxalate(2-) [cytosol] -> oxalate(2-) [periplasm] | several | - | - | -
oxalate(2-) diffusion extracellular to periplasm | oxalate(2-) [extracellular space] <-> oxalate(2-) [periplasm] | several | - | - | -
Lead diffusion extracellular to periplasm | Lead [extracellular space] <-> Lead [periplasm] | several | - | - | -
Lead (Pb+2) ABC transporter, periplasmatic | ATP [cytosol] + H2O [cytosol] + Lead [cytosol] -> ADP [cytosol] + H+ [cytosol] + Lead [periplasm] + phosphate [cytosol] | several | - | - | -
Protoheme diffusion extracellular to periplasm | Protoheme [extracellular space] <-> Protoheme [periplasm] | several | - | - | -
Heme transport via ABC system, periplasmatic | ATP [cytosol] + H2O [cytosol] + Protoheme [periplasm] -> ADP [cytosol] + H+ [cytosol] + Protoheme [cytosol] + phosphate [cytosol] | several | - | - | -
L-phenylalanine diffusion extracellular to periplasm | L-phenylalanine [extracellular space] <-> L-phenylalanine [periplasm] | several | - | - | -
L-phenylalanine reversible transport via proton symport, periplasmatic | H+ [periplasm] + L-phenylalanine [periplasm] <-> H+ [cytosol] + L-phenylalanine [cytosol] | several | - | - | -
phosphate transport via ABC system, periplasmatic | ATP [cytosol] + H2O [cytosol] + phosphate [periplasm] -> ADP [cytosol] + H+ [cytosol] + 2 phosphate [cytosol] | several | - | - | -
Transport of Orthophosphate, periplasmatic | H+ [periplasm] + phosphate [periplasm] <-> H+ [cytosol] + phosphate [cytosol] | several | - | - | -
hydrogenphosphate diffusion extracellular to periplasm | phosphate [extracellular space] <-> phosphate [periplasm] | several | - | - | -
(R)-Pantothenate diffusion extracellular to periplasm | (R)-Pantothenate [extracellular space] <-> (R)-Pantothenate [periplasm] | several | - | - | -
Pantothenate sodium symporter, periplasmatic | Sodium [periplasm] + (R)-Pantothenate [periplasm] -> Sodium [cytosol] + (R)-Pantothenate [cytosol] | several | - | - | -
Diphosphate exporter, periplasmatic | Diphosphate [cytosol] -> Diphosphate [periplasm] | several | - | - | -
Diphosphate diffusion extracellular to periplasm | Diphosphate [extracellular space] <-> Diphosphate [periplasm] | several | - | - | -
L-proline diffusion extracellular to periplasm | L-proline [extracellular space] <-> L-proline [periplasm] | several | - | - | -
L-proline transport via ABC system, periplasmatic | ATP [cytosol] + H2O [cytosol] + L-proline [periplasm] -> ADP [cytosol] + H+ [cytosol] + phosphate [cytosol] + L-proline [cytosol] | several | - | - | -
L-Proline Reversible Transport via Proton Symport, periplasmatic | H+ [periplasm] + L-proline [periplasm] <-> H+ [cytosol] + L-proline [cytosol] | several | - | - | -
Na+/Proline-L Symporter, periplasmatic | Sodium [periplasm] + L-proline [periplasm] -> Sodium [cytosol] + L-proline [cytosol] | several | - | - | -
Putrescine diffusion extracellular to periplasm | Putrescine [extracellular space] <-> Putrescine [periplasm] | several | - | - | -
Putrescine-ABC transport, periplasmatic | ATP [cytosol] + H2O [cytosol] + Putrescine [periplasm] -> ADP [cytosol] + H+ [cytosol] + phosphate [cytosol] + Putrescine [cytosol] | several | 3.6.3.31 | - | -
L-Rhamnose diffusion extracellular to periplasm | L-Rhamnose [extracellular space] <-> L-Rhamnose [periplasm] | several | - | - | -
L-rhamnose transport via proton symport, periplasmatic | H+ [periplasm] + L-Rhamnose [periplasm] <-> H+ [cytosol] + L-Rhamnose [cytosol] | several | - | - | -
L-serine diffusion extracellular to periplasm | L-serine [extracellular space] <-> L-serine [periplasm] | several | - | - | -
L-serine reversible transport via proton symport, periplasmatic | H+ [periplasm] + L-serine [periplasm] <-> H+ [cytosol] + L-serine [cytosol] | several | - | - | -
sulfate diffusion extracellular to periplasm | sulfate [extracellular space] <-> sulfate [periplasm] | several | - | - | -
sulfate transport in via proton symport, periplasmatic | H+ [periplasm] + sulfate [periplasm] <-> H+ [cytosol] + sulfate [cytosol] | several | - | - | -
Spermidine diffusion extracellular to periplasm | Spermidine [extracellular space] <-> Spermidine [periplasm] | several | - | - | -
spermidine transport via ABC system, periplasmatic | ATP [cytosol] + H2O [cytosol] + Spermidine [periplasm] -> ADP [cytosol] + H+ [cytosol] + phosphate [cytosol] + Spermidine [cytosol] | several | 3.6.3.31 | - | -
Stachyose diffusion extracellular to periplasm | Stachyose [extracellular space] <-> Stachyose [periplasm] | several | - | - | -
stachyose transport via ABC system (import), periplasmatic | ATP [cytosol] + H2O [cytosol] + Stachyose [periplasm] -> ADP [cytosol] + H+ [cytosol] + phosphate [cytosol] + Stachyose [cytosol] | several | - | - | -
Succinate diffusion extracellular to periplasm | Succinate [extracellular space] <-> Succinate [periplasm] | several | - | - | -
succinate transport via proton symport, periplasmatic | H+ [periplasm] + Succinate [periplasm] <-> H+ [cytosol] + Succinate [cytosol] | several | - | - | -
Sucrose diffusion extracellular to periplasm | Sucrose [extracellular space] <-> Sucrose [periplasm] | several | - | - | -
sucrose transport in via proton symport, periplasmatic | H+ [periplasm] + Sucrose [periplasm] -> H+ [cytosol] + Sucrose [cytosol] | several | - | - | -
tetradecanoate (n-C14:0) diffusion extracellular to periplasm | tetradecanoate (n-C14:0) [extracellular space] <-> tetradecanoate (n-C14:0) [periplasm] | several | - | - | -
Tetradecanoate transport via proton symport, periplasmatic | H+ [periplasm] + tetradecanoate (n-C14:0) [periplasm] -> H+ [cytosol] + tetradecanoate (n-C14:0) [cytosol] | several | - | - | -
L-tyrosine diffusion extracellular to periplasm | L-tyrosine [extracellular space] <-> L-tyrosine [periplasm] | several | - | - | -
L-tyrosine reversible transport via proton symport, periplasmatic | H+ [periplasm] + L-tyrosine [periplasm] <-> H+ [cytosol] + L-tyrosine [cytosol] | several | - | - | -
aldehydo-D-xylose diffusion extracellular to periplasm | aldehydo-D-xylose [extracellular space] <-> aldehydo-D-xylose [periplasm] | several | - | - | -
D-xylose transport via ABC system, periplasmatic | ATP [cytosol] + H2O [cytosol] + aldehydo-D-xylose [periplasm] -> ADP [cytosol] + H+ [cytosol] + phosphate [cytosol] + aldehydo-D-xylose [cytosol] | several | - | - | -
D-Xylose Reversible Transport, periplasmatic | aldehydo-D-xylose [periplasm] <-> aldehydo-D-xylose [cytosol] | several | - | - | -